Protein lipoylation via exogenous pathway in Olsenella profusa F0195

Class: Protein modification. Proteins placed by automatic annotation (unreviewed entries).

Sub-pathway: protein N(6)-(lipoyl)lysine from lipoate
Step 1 of 2: lipoate--protein ligase (EC 6.3.1.20). Genes: HMPREF1316_0862 (U2THW8)
  L-lysyl-[lipoyl-carrier protein] + (R)-lipoate + ATP = N(6)-[(R)-lipoyl]-L-lysyl-[lipoyl-carrier protein] + AMP + diphosphate + H(+) [RHEA:49288]
